MapMan bin: RNA processing > organelle machinery > plastidial mRNA stabilisation > ribonucleoprotein (CP31)
Species: Calamus simplicifolius
Database: MapMan bin assignment (PLAZA 5.0)
Identifier: 16.11.2.2
Parent bin: RNA processing > organelle machinery > plastidial mRNA stabilisation

Genes assigned to this bin (2):
- CALSI_Maker00036210
- CALSI_Maker00036793
